L-tryptophan degradation via kynurenine pathway in Pontixanthobacter luteolus

Class: Amino-acid degradation. Proteins placed by automatic annotation (unreviewed entries).

Sub-pathway: L-kynurenine from L-tryptophan
Step 1 of 2: tryptophan 2,3-dioxygenase (EC 1.13.11.11). Genes: kynA (GRI43_11945, A0A6I4V2U4)
  L-tryptophan + O2 = N-formyl-L-kynurenine [RHEA:24536]
Step 2 of 2: arylformamidase (EC 3.5.1.9). Genes: kynB (GRI43_11950, A0A6I4V1C9)
  N-formyl-L-kynurenine + H2O = L-kynurenine + formate + H(+) [RHEA:13009]
